AMP biosynthesis via de novo pathway in Caballeronia arationis

Class: Purine metabolism. Proteins placed by automatic annotation (unreviewed entries).

Sub-pathway: AMP from IMP
Step 1 of 2: adenylosuccinate synthase (EC 6.3.4.4). Genes: purA (SAMN05446927_4807, A0A7Z7N427)
  IMP + L-aspartate + GTP = N(6)-(1,2-dicarboxyethyl)-AMP + GDP + phosphate + 2 H(+) [RHEA:15753]
Step 2 of 2: adenylosuccinate lyase (EC 4.3.2.2). Genes: SAMN05446927_3761 (A0A7Z7N3V4)
  N(6)-(1,2-dicarboxyethyl)-AMP = fumarate + AMP [RHEA:16853]
  (2S)-2-[5-amino-1-(5-phospho-beta-D-ribosyl)imidazole-4-carboxamido]succinate = 5-amino-1-(5-phospho-beta-D-ribosyl)imidazole-4-carboxamide + fumarate [RHEA:23920]
